# Biotin metabolism - Brevundimonas vesicularis
KEGG pathway bvc00780
Organism: Brevundimonas vesicularis (Prokaryotes > Bacteria > Alphaproteobacteria > Brevundimonas)
Projected from a reference pathway through KEGG orthologs, so not all of it need apply to this organism.
Class: Metabolism > Metabolism of cofactors and vitamins

Biotin (vitamin H or vitamin B7) is the essential cofactor of biotin-dependent carboxylases, such as pyruvate carboxylase and acetyl-CoA carboxylase. Mammals cannot synthesize biotin, while in bacteria, fungi, and plants it is synthesized from pimelate thioester through different pathways. In E. coli and many organisms, pimelate thioester is derived from malonyl-ACP. The pathway starts with the methylation to malonyl-ACP methyl ester, followed by the fatty acid chain elongation cycle to form pimeloyl-ACP methyl ester, which is then demethylated to form pimeloyl-ACP. Pimeloyl-ACP is converted to biotin through the final four steps in the biotin bicyclic ring assembly, which are conserved among biotin-producing organisms. In B. subtilis, biotin is derived from pimeloyl-ACP formed by oxidative cleavage of long-chain acyl-ACPs. Some bacteria synthesize biotin from pimeloyl-CoA derived from pimelate. Biotin is covalently attached to biotin-dependent carboxylase by biotin protein ligase, also known as holocarboxylase synthase in mammals, to form an active holocarboxylase. After degradation of the biotinylated carboxylase into biocytin, it is further degraded by biotinidase to release free biotin, which is recycled in holocarboxylase synthesis. Biotin is catabolized by beta-oxidation of the valeric acid side chain or oxidation of sulfur in the heterocyclic ring.

Pimeloyl-ACP biosynthesis, BioC-BioH pathway, malonyl-ACP => pimeloyl-ACP (module M00572, partly present):
(1) Malonyl-[acyl-carrier protein] => Malonyl-[acp] methyl ester. Reaction R09543. No gene is listed for this step.
(2) Malonyl-[acp] methyl ester => 3-Ketoglutaryl-[acp] methyl ester. Malonyl-[acp] methyl ester + Malonyl-[acyl-carrier protein] <=> 3-Ketoglutaryl-[acp] methyl ester + CO2 + Acyl-carrier protein (R10115, EC 2.3.1.179, 2.3.1.41). Catalysed by 3-oxoacyl-[acyl-carrier-protein] synthase I: CEP68_06500; 3-oxoacyl-[acyl-carrier-protein] synthase II: fabF (CEP68_15210).
(3) 3-Ketoglutaryl-[acp] methyl ester => 3-Hydroxyglutaryl-[acp] methyl ester. 3-Ketoglutaryl-[acp] methyl ester + NADPH + H+ <=> 3-Hydroxyglutaryl-[acp] methyl ester + NADP+ (R10116, EC 1.1.1.100). Catalysed by 3-oxoacyl-[acyl-carrier protein] reductase: CEP68_03020, CEP68_06060, fabG (CEP68_15200).
(4) 3-Hydroxyglutaryl-[acp] methyl ester => Enoylglutaryl-[acp] methyl ester. 3-Hydroxyglutaryl-[acp] methyl ester <=> Enoylglutaryl-[acp] methyl ester + H2O (R10117, EC 4.2.1.59). Catalysed by 3-hydroxyacyl-[acyl-carrier-protein] dehydratase: fabZ (CEP68_00250).
(5) Enoylglutaryl-[acp] methyl ester => Glutaryl-[acp] methyl ester. Enoylglutaryl-[acp] methyl ester + NADPH + H+ <=> Glutaryl-[acp] methyl ester + NADP+ (R10118, EC 1.3.1.10). Catalysed by enoyl-[acyl-carrier protein] reductase I: CEP68_10160.
(6) Glutaryl-[acp] methyl ester => 3-Ketopimeloyl-[acp] methyl ester. Glutaryl-[acp] methyl ester + Malonyl-[acyl-carrier protein] <=> 3-Ketopimeloyl-[acp] methyl ester + CO2 + Acyl-carrier protein (R10119, EC 2.3.1.179, 2.3.1.41). Catalysed by 3-oxoacyl-[acyl-carrier-protein] synthase I: CEP68_06500; 3-oxoacyl-[acyl-carrier-protein] synthase II: fabF.
(7) 3-Ketopimeloyl-[acp] methyl ester => 3-Hydroxypimeloyl-[acp] methyl ester. 3-Ketopimeloyl-[acp] methyl ester + NADPH + H+ <=> 3-Hydroxypimeloyl-[acp] methyl ester + NADP+ (R10120, EC 1.1.1.100). Catalysed by 3-oxoacyl-[acyl-carrier protein] reductase: CEP68_03020, CEP68_06060, fabG.
(8) 3-Hydroxypimeloyl-[acp] methyl ester => Enoylpimeloyl-[acp] methyl ester. 3-Hydroxypimeloyl-[acp] methyl ester <=> Enoylpimeloyl-[acp] methyl ester + H2O (R10121, EC 4.2.1.59). Catalysed by 3-hydroxyacyl-[acyl-carrier-protein] dehydratase: fabZ.
(9) Enoylpimeloyl-[acp] methyl ester => Pimeloyl-[acyl-carrier protein] methyl ester. Enoylpimeloyl-[acp] methyl ester + NADPH + H+ <=> Pimeloyl-[acyl-carrier protein] methyl ester + NADP+ (R10122, EC 1.3.1.10). Catalysed by enoyl-[acyl-carrier protein] reductase I: CEP68_10160.
(10) Pimeloyl-[acyl-carrier protein] methyl ester => Pimeloyl-[acyl-carrier protein]. Pimeloyl-[acyl-carrier protein] methyl ester + H2O <=> Pimeloyl-[acyl-carrier protein] + Methanol (R09725, EC 3.1.1.85). Catalysed by pimeloyl-[acyl-carrier protein] methyl ester esterase: CEP68_09785.

Further reactions:
* Biotin => Biotinyl-5'-AMP. ATP + Biotin <=> Diphosphate + Biotinyl-5'-AMP (R01074, EC 6.3.4.15). Catalysed by BirA family transcriptional regulator, biotin operon repressor / biotin---[acetyl-CoA-carboxylase] ligase: CEP68_00365.
* Biotinyl-5'-AMP => Holo-[carboxylase]. Biotinyl-5'-AMP + Apo-[carboxylase] <=> AMP + Holo-[carboxylase] (R05145, EC 6.3.4.15). Catalysed by BirA family transcriptional regulator, biotin operon repressor / biotin---[acetyl-CoA-carboxylase] ligase: CEP68_00365.
